CTP biosynthesis via de novo pathway in Aramus guarauna

Class: Pyrimidine metabolism. Proteins placed by automatic annotation (unreviewed entries).

Sub-pathway: CTP from UDP
Step 2 of 2: CTP synthase (glutamine hydrolyzing) (EC 6.3.4.2). Genes: Ctps2 (ARAGUA_R07023, A0A7L1SQR6), Ctps1 (ARAGUA_R08756, A0A7L1SZT5)
  UTP + L-glutamine + ATP + H2O = CTP + L-glutamate + ADP + phosphate + 2 H(+) [RHEA:26426]
